Organism: Fregata magnificens. Proteins placed by automatic annotation (unreviewed entries).

Other members. Genes: Cyp7a1 (FREMAG_R09291, A0A850VPH2)

Pathway: bile acid biosynthesis (lipid metabolism) in Fregata magnificens.
